Organism: Buttiauxella brennerae ATCC 51605. Proteins placed by automatic annotation (unreviewed entries).

Sub-pathway: AMP from IMP
Step 1 of 2: adenylosuccinate synthase (EC 6.3.4.4). Genes: purA (M975_4215, A0A1B7IEG1)
  IMP + L-aspartate + GTP = N(6)-(1,2-dicarboxyethyl)-AMP + GDP + phosphate + 2 H(+) [RHEA:15753]
Step 2 of 2: adenylosuccinate lyase (EC 4.3.2.2). Genes: M975_1028 (A0A1B7IUU4)
  (2S)-2-[5-amino-1-(5-phospho-beta-D-ribosyl)imidazole-4-carboxamido]succinate = 5-amino-1-(5-phospho-beta-D-ribosyl)imidazole-4-carboxamide + fumarate [RHEA:23920]
  N(6)-(1,2-dicarboxyethyl)-AMP = fumarate + AMP [RHEA:16853]

Pathway: AMP biosynthesis via de novo pathway (purine metabolism) in Buttiauxella brennerae ATCC 51605.
